Biotin biosynthesis in secondary endosymbiont of Heteropsylla cubana

Class: Cofactor biosynthesis. Proteins placed by automatic annotation (unreviewed entries).

Sub-pathway: 7,8-diaminononanoate from 8-amino-7-oxononanoate (SAM route)
Step 1 of 1: adenosylmethionine--8-amino-7-oxononanoate transaminase (EC 2.6.1.62). Genes: bioA (A35E_00186, J3TGE9)
  (8S)-8-amino-7-oxononanoate + S-adenosyl-L-methionine = S-adenosyl-4-methylsulfanyl-2-oxobutanoate + (7R,8S)-7,8-diammoniononanoate [RHEA:16861]

Sub-pathway: biotin from 7,8-diaminononanoate
Step 1 of 2: dethiobiotin synthase (EC 6.3.3.3). Genes: bioD (A35E_00152, J3TYK4)
  (7R,8S)-7,8-diammoniononanoate + CO2 + ATP = (4R,5S)-dethiobiotin + ADP + phosphate + 3 H(+) [RHEA:15805]
Step 2 of 2: biotin synthase (EC 2.8.1.6). Genes: bioB (A35E_00153, J3VTV7)
  (4R,5S)-dethiobiotin + (sulfur carrier)-SH + 2 reduced [2Fe-2S]-[ferredoxin] + 2 S-adenosyl-L-methionine = (sulfur carrier)-H + biotin + 2 5'-deoxyadenosine + 2 L-methionine + 2 oxidized [2Fe-2S]-[ferredoxin] [RHEA:22060]

Not placed at a step:
Member: enoyl-[acyl-carrier-protein] reductase (NADH) (EC 1.3.1.9). Genes: A35E_00085 (J3TG97)
  a 2,3-saturated acyl-[ACP] + NAD(+) = a (2E)-enoyl-[ACP] + NADH + H(+) [RHEA:10240]
